Valine, leucine and isoleucine degradation in Kytococcus schroeteri
Subsystem of 138300.6 (emmamglass/ProbioticsAndWomensHealth), a genome-scale metabolic model of Kytococcus schroeteri. It holds 19 reactions and 22 genes.
The model file names no subsystems; reactions are grouped by the subsystem or pathway that their identifiers have in BiGG, VMH, KEGG or MetaCyc, so a group may be only a fragment of its pathway.
The model names genes by KEGG entries, such as orz:FNH13_16185. These are probably homologs, not this organism's own genes.

reaction | equation | compartment | EC | gene rule | PMID
(S)-Methylmalonate semialdehyde:NAD+ oxidoreductase | 3-Oxo-2-methylpropanoate + H2O + NAD <=> Methylmalonate + NADH + 2 H+ | cytosol | 1.2.1.3 | orz:FNH13_16185 or kse:Ksed_14840 or kse:Ksed_04370 | -
3-Hydroxy-2-methylpropanoate:NAD+ oxidoreductase | (2R)-3-hydroxy-2-methylpropanoate + NAD <=> (2S)-2-methyl-3-oxopropanoate + NADH + H+ | cytosol | 1.1.1.31, 1.1.1.35 | rhj:HZY79_16025 or kse:Ksed_22120 | -
(R)-Methylmalonyl-Coa Coa-Carbonylmutase | L-methylmalonyl-CoA <=> Succinyl-CoA | cytosol | 5.4.99.2 | kse:Ksed_22180 or kse:Ksed_22170 | -
L-Valine:NAD+ oxidoreductase(deaminating) | L-Valine + H2O + NAD <=> NADH + NH3 + H+ + 3-Methyl-2-oxobutanoate | cytosol | 1.4.1.-, 1.4.1.23, 1.4.1.9 | kse:Ksed_04400 or ase:ACPL_4325 | -
3-methyl-2-oxobutanoate dehydrogenase | TPP + H+ + 3-Methyl-2-oxobutanoate <=> CO2 + 2-Methyl-1-hydroxypropyl-TPP | cytosol | 1.2.4.4 | sta:STHERM_c19760 | -
3-methyl-2-oxobutanoate dehydrogenase, 2-Methyl-1-hydroxypropyl-ThPP transforming | 2-Methyl-1-hydroxypropyl-TPP + Lipoamide <=> TPP + S-(2-Methylpropionyl)-dihydrolipoamide | cytosol | 1.2.4.4 | sta:STHERM_c19760 | -
3-methyl-2-oxobutanoate dehydrogenase, 4-Methyl-2-oxopentanoate transforming | 4MOP + TPP + H+ <=> 3-Methyl-1-hydroxybutyl-TPP + CO2 | cytosol | 1.2.4.4 | sta:STHERM_c19760 | -
3-methyl-2-oxobutanoate dehydrogenase, 3-Methyl-2-oxopentanoate transforming | 3MOP + TPP + H+ <=> 2-Methyl-1-hydroxybutyl-TPP + CO2 | cytosol | 1.2.4.4 | sta:STHERM_c19760 | -
Valine Transaminase | 2-Oxoglutarate + L-Valine <=> L-Glutamate + 3-Methyl-2-oxobutanoate | cytosol | 2.6.1.42, 2.6.1.6 | kse:Ksed_09890 or kse:Ksed_15470 | -
Isoleucine Transaminase | 2-Oxoglutarate + L-Isoleucine <=> L-Glutamate + 3MOP | cytosol | 2.6.1.42 | kse:Ksed_09890 or kse:Ksed_15470 | -
BRANCHED-CHAINAMINOTRANSFERLEU-RXN | 2-Oxoglutarate + L-Leucine <=> L-Glutamate + 4MOP | cytosol | 2.6.1.42, 2.6.1.6, 2.6.1.67 | kse:Ksed_09890 or kse:Ksed_15470 | -
L-leucine:NAD+ oxidoreductase(deaminating) | L-Leucine + H2O + NAD <=> 4MOP + NADH + NH3 + H+ | cytosol | 1.4.1.9 | kse:Ksed_04400 or ase:ACPL_4325 | -
(S)-3-Hydroxyisobutyryl-CoA hydro-lyase | Methacrylyl-CoA + H2O <=> (S)-3-Hydroxyisobutyryl-CoA | cytosol | 4.2.1.17 | ars:ADJ73_08855 or kse:Ksed_01520 or dex:HWD60_13890 | -
Enoyl-Coa Hydratase, 3-Hydroxyisovaleryl-Coa Forming | Dimethylacryloyl-CoA + H2O <=> 3-Hydroxyisovaleryl-CoA | cytosol | 4.2.1.17 | ars:ADJ73_08855 or kse:Ksed_01520 or dex:HWD60_13890 | -
Unsaturated Acyl-Coa Hydratase | 2-methyl-3-hydroxy-butyryl-CoA <=> Tiglyl-CoA + H2O | cytosol | 4.2.1.17 | ars:ADJ73_08855 or kse:Ksed_01520 or dex:HWD60_13890 | -
(2S,3S)-3-hydroxy-2-methylbutanoyl-CoA:NAD+ oxidoreductase | NAD + 2-methyl-3-hydroxy-butyryl-CoA <=> 2-Methylacetoacetyl-CoA + NADH + H+ | cytosol | 1.1.1.178, 1.1.1.35 | sure:SporoP32a_04750 | -
Acetyl-Coa C-Acyltransferase | CoA + 2-Methylacetoacetyl-CoA <=> Acetyl-CoA + Propionyl-CoA | cytosol | 2.3.1.16, 2.3.1.9 | muz:H4N58_00595 | -
Propionyl-Coa Carboxylase | ATP + Propionyl-CoA + H2CO3 => D-methylmalonyl-CoA + ADP + Phosphate + H+ | cytosol | 6.4.1.3 | kse:Ksed_08340 or kse:Ksed_11990 or kse:Ksed_08190 or jte:ASJ30_11395 | -
Methylmalonyl-Coa Epimerase | L-methylmalonyl-CoA <=> D-methylmalonyl-CoA | cytosol | 5.1.99.1 | kse:Ksed_09410 | -